16bestgem Scytosiphon promiscuus MALE: ubiquinol-7 biosynthesis (eukaryotic)
Organism: Scytosiphon promiscuus
3 reactions and 7 genes.

1. RXN-9222
   all-trans-heptaprenyl diphosphate + 4-Hydroxybenzoate => 4-hydroxy-3-heptaprenylbenzoate + diphosphate  (cytosol)
   Genes: (S_promiscuus_M_contig4_12025_1) or (S_promiscuus_M_contig19_4616_1) or (S_promiscuus_M_contig4_12024_1) or (S_promiscuus_M_contig9_18986_1 and S_promiscuus_M_contig9_18987_1)

2. 2-heptaprenyl-6-methoxy-1,4-benzoquinone methyltransferase (RXN-9227)
   S-adenosyl-L-methionine + 2-methoxy-6-all trans-heptaprenyl-1,4-benzoquinol => H+ + 6-methoxy-3-methyl-2-all-trans-heptaprenyl-1,4-benzoquinol + S-adenosyl-L-homocysteine  (cytosol)
   Genes: S_promiscuus_M_contig29_8401_1

3. 3-demethylubiquinone-7 3-O-methyltransferase (RXN-9229)
   S-adenosyl-L-methionine + 3-demethylubiquinol-7 => H+ + ubiquinol-7 + S-adenosyl-L-homocysteine  (cytosol)
   Genes: S_promiscuus_M_contig8_18096_1

Genes: S_promiscuus_M_contig4_12025_1, S_promiscuus_M_contig19_4616_1, S_promiscuus_M_contig4_12024_1, S_promiscuus_M_contig9_18986_1, S_promiscuus_M_contig9_18987_1, S_promiscuus_M_contig29_8401_1, S_promiscuus_M_contig8_18096_1